CTP biosynthesis via de novo pathway in Pseudidiomarina homiensis

Class: Pyrimidine metabolism. Proteins placed by automatic annotation (unreviewed entries).

Sub-pathway: UDP from UMP (UMPK route)
Step 1 of 1: UMP kinase (EC 2.7.4.22). Genes: pyrH (CWI70_03410, A0A432Y4I7)
  UMP + ATP = UDP + ADP [RHEA:24400]

Sub-pathway: CTP from UDP
Step 2 of 2: CTP synthase (glutamine hydrolyzing) (EC 6.3.4.2). Genes: pyrG (CWI70_03215, A0A432Y4H1)
  UTP + L-glutamine + ATP + H2O = CTP + L-glutamate + ADP + phosphate + 2 H(+) [RHEA:26426]
  L-glutamine + H2O = L-glutamate + NH4(+) [RHEA:15889]
  UTP + NH4(+) + ATP = CTP + ADP + phosphate + 2 H(+) [RHEA:16597]
